Organism: Olea europaea
Source: MapMan bin assignment (PLAZA 5.0)

Genes assigned to this bin (3):
- Oeu012611.1
- Oeu029171.1
- Oeu031009.1

MapMan bin: RNA biosynthesis > transcriptional regulation > transcriptional repression > PPD-KIX repressor complex > component KIX
Identifier: 15.5.51.7.2
Parent bin: RNA biosynthesis > transcriptional regulation > transcriptional repression > PPD-KIX repressor complex
